One subsystem of AGORA2 Lachnospiraceae nov ERR2221187, a genome-scale metabolic model of Lachnospiraceae nov ERR2221187, version 2.01: 5 reactions and 7 genes.
Reactions are grouped by the subsystem they have in other AGORA2 strains.

- Galactitol 1-phosphate + NAD+ <-> H+ + NADH + D-Tagatose 6-phosphate in the cytoplasm. Galactitol-1-phosphate dehydrogenase (EC 1.1.1.251), encoded by ERR2221187.contigs.RAST.CDS.971. MetaNetX MNXR2713.
- H2O + Lactose -> D-Galactose + D-glucose in the cytoplasm. b-galactosidase (EC 3.2.1.23), encoded by ERR2221187.contigs.RAST.CDS.1165. MetaNetX MNXR93705.
- ATP + D-Galactose -> ADP + D-galactopyranose 1-phosphate + H+ in the cytoplasm. Galactokinase (EC 2.7.1.6), encoded by ERR2221187.contigs.RAST.CDS.1840. MetaNetX MNXR32659.
- D-galactopyranose 1-phosphate + H+ + UTP <-> Diphosphate + UDP-D-galactose(2-) in the cytoplasm. Galactose-1-Phosphate Uridylyltransferase (EC 2.7.7.10, 2.7.7.64), encoded by ERR2221187.contigs.RAST.CDS.1841. Rhea 14212; KEGG R00502; MetaNetX MNXR100014.
- UDPglucose <-> UDP-D-galactose(2-) in the cytoplasm. UDPglucose 4-Epimerase (EC 5.1.3.2), encoded by ERR2221187.contigs.RAST.CDS.3095 or ERR2221187.contigs.RAST.CDS.3107 or ERR2221187.contigs.RAST.CDS.1768. KEGG R00291; MetaNetX MNXR105057.

Subsystem: Galactose metabolism